Phospholipid metabolism in Actinocorallia herbida

Class: Lipid metabolism. Proteins placed by automatic annotation (unreviewed entries).

Member: phosphate acyltransferase (EC 2.3.1.274). Genes: plsX (EDD29_9060, A0A3N1DCQ6)
  a fatty acyl-[ACP] + phosphate = an acyl phosphate + holo-[ACP] [RHEA:42292]
Other members. Genes: EDD29_1085 (A0A3N1CQK5), EDD29_2150 (A0A3N1CTI8)
